Glycolysis in Halovivax ruber XH-70

Genome GCF_000328525.1 (Euryarchaeota); 10 of 18 orthologous groups present.

- Pgi, Glucose-6-phosphate isomerase (COG0166; EC 5.3.1.9): HALRU_RS00435 (WP_015299448.1, 436 aa)
- RbsK, 6-phosphofructokinase, ribokinase family (COG0524; EC 2.7.1.11): HALRU_RS02410 (WP_015299821.1, 317 aa), HALRU_RS03940 (WP_015300113.1, 294 aa)
- Pfk2, ADP-dependent 6-phosphofructokinase (COG4809; EC 2.7.1.146): HALRU_RS03445 (WP_015300020.1, 460 aa), HALRU_RS14375 (WP_015302116.1, 461 aa)
- FbaB, Fructose bisphosphate aldolase, class IA (COG1830; EC 4.1.2.13): HALRU_RS03420 (WP_015300015.1, 262 aa), HALRU_RS11185 (WP_015301495.1, 264 aa)
- TpiA, Triosephosphate isomerase (COG0149; EC 5.3.1.1): HALRU_RS08240 (WP_015300945.1, 214 aa)
- GapA, Glyceraldehyde-3-phosphate dehydrogenase (COG0057; EC 1.2.1.12): HALRU_RS02145 (WP_015299777.1, 337 aa), HALRU_RS06390 (WP_015300584.1, 357 aa)
- Pgk, 3-phosphoglycerate kinase (COG0126; EC 2.7.2.3): HALRU_RS06400 (WP_015300586.1, 403 aa), HALRU_RS07545 (WP_015300805.1, 402 aa)
- GpmI, Phosphoglycerate mutase, BPG-independent (COG0696; EC 5.4.2.12): HALRU_RS06160 (WP_015300540.1, 538 aa)
- Eno, Enolase (COG0148; EC 4.2.1.11): HALRU_RS08435 (WP_015300979.1, 401 aa)
- PykF, Pyruvate kinase (COG0469; EC 2.7.1.40): HALRU_RS05420 (WP_015300394.1, 583 aa)
Not found in this genome: Glk (COG0837), Hxk (COG5026), OxdD (COG2140), PfkA (COG0205), Fba (COG0191), Fba1 (COG3588), GpmA (COG0588), ApgM (COG3635)
